L-proline degradation into L-glutamate in Bacillus aquiflavi

Class: Amino-acid degradation. Proteins placed by automatic annotation (unreviewed entries).

Sub-pathway: L-glutamate from L-proline
Step 1 of 2: proline dehydrogenase (EC 1.5.5.2). Genes: G4D64_02050 (A0A6B3VYA3), G4D64_12610 (A0A6B3VZH7)
  L-proline + a quinone = (S)-1-pyrroline-5-carboxylate + a quinol + H(+) [RHEA:23784]
Step 2 of 2: L-glutamate gamma-semialdehyde dehydrogenase (EC 1.2.1.88). Genes: pruA (G4D64_02055, A0A6B3VVL7), pruA (G4D64_13905, A0A6B3VWW3)
  L-glutamate 5-semialdehyde + NAD(+) + H2O = L-glutamate + NADH + 2 H(+) [RHEA:30235]
